L-leucine biosynthesis in Mycetocola zhujimingii

Class: Amino-acid biosynthesis. Proteins placed by automatic annotation (unreviewed entries).

Sub-pathway: L-leucine from 3-methyl-2-oxobutanoate
Step 1 of 4: 2-isopropylmalate synthase (EC 2.3.3.13). Genes: leuA (DF223_01935, A0A2U1TGZ0)
  3-methyl-2-oxobutanoate + acetyl-CoA + H2O = (2S)-2-isopropylmalate + CoA + H(+) [RHEA:21524]
Step 2 of 4: 3-isopropylmalate dehydratase (EC 4.2.1.33). Genes: leuD (DF223_02900, A0A2U1THF1), leuC (DF223_02905, A0A2U1THG3)
  (2R,3S)-3-isopropylmalate = (2S)-2-isopropylmalate [RHEA:32287]
Step 3 of 4: 3-isopropylmalate dehydrogenase (EC 1.1.1.85). Genes: leuB (DF223_03160, A0A2U1THN1)
  (2R,3S)-3-isopropylmalate + NAD(+) = 4-methyl-2-oxopentanoate + CO2 + NADH [RHEA:32271]
Step 4 of 4: branched-chain-amino-acid transaminase (EC 2.6.1.42). Genes: DF223_03155 (A0A2U1THH7)
  L-valine + 2-oxoglutarate = 3-methyl-2-oxobutanoate + L-glutamate [RHEA:24813]
  L-isoleucine + 2-oxoglutarate = (S)-3-methyl-2-oxopentanoate + L-glutamate [RHEA:24801]
  L-leucine + 2-oxoglutarate = 4-methyl-2-oxopentanoate + L-glutamate [RHEA:18321]
